# Mismatch repair - Candidatus Desulforudis audaxviator
KEGG pathway dau03430
Organism: Candidatus Desulforudis audaxviator (Prokaryotes > Bacteria > Clostridia > Desulforudis)
Genes are placed on KEGG's reference pathway by orthology. The organism may not use every step.
Class: Genetic Information Processing > Replication and repair

DNA mismatch repair (MMR) is a highly conserved biological pathway that plays a key role in maintaining genomic stability. MMR corrects DNA mismatches generated during DNA replication, thereby preventing mutations from becoming permanent in dividing cells. MMR also suppresses homologous recombination and was recently shown to play a role in DNA damage signaling. Defects in MMR are associated with genome-wide instability, predisposition to certain types of cancer including HNPCC, resistance to certain chemotherapeutic agents, and abnormalities in meiosis and sterility in mammalian systems. The Escherichia coli MMR pathway has been extensively studied and is well characterized. In E. coli, the mismatch-activated MutS-MutL-ATP complex licenses MutH to incise the nearest unmethylated GATC sequence. UvrD and an exonuclease generate a gap. This gap is filled by pol III and DNA ligase. The GATC sites are then methylated by Dam. Several human MMR proteins have been identified based on their homology to E. coli MMR proteins. These include human homologs of MutS and MutL. Although E. coli MutS and MutL proteins are homodimers, human MutS and MutL homologs are heterodimers. The role of hemimethylated dGATC sites as a signal for strand discrimination is not conserved from E. coli to human. Human MMR is presumed to be nick-directed in vivo, and is thought to discriminate daughter and template strands using a strand-specific nick.

Genes
Daud_0553: DNA mismatch repair protein MutS [K03555]
Daud_1373: MutS2 family protein [K07456]
Daud_0554: DNA mismatch repair protein MutL [K03572]
Daud_1619: ATP-dependent DNA helicase PcrA [K03657; EC 5.6.2.4]
Daud_1021: exodeoxyribonuclease VII, large subunit [K03601; EC 3.1.11.6]
Daud_1024: exodeoxyribonuclease VII, small subunit [K03602; EC 3.1.11.6]
Daud_0900: single-stranded-DNA-specific exonuclease RecJ [K07462; EC 3.1.-.-]
Daud_2215: single-strand binding protein [K03111]
Daud_1050: DNA polymerase III, alpha subunit [K02337; EC 2.7.7.7]
Daud_0002: DNA polymerase III, beta subunit [K02338; EC 2.7.7.7]
Daud_0031: DNA polymerase III, subunits gamma and tau [K02343; EC 2.7.7.7]
Daud_2068: DNA polymerase III, delta subunit [K02340; EC 2.7.7.7]
Daud_0037: DNA polymerase III, delta prime subunit [K02341; EC 2.7.7.7]
Daud_0562: DNA polymerase III, epsilon subunit [K02342; EC 2.7.7.7]
Daud_1567: DNA-directed DNA polymerase [K02342; EC 2.7.7.7]
Daud_2003: DNA polymerase III, epsilon subunit [K02342; EC 2.7.7.7]
Daud_1617: DNA ligase, NAD-dependent [K01972; EC 6.5.1.2]
